Organism: Microvirga guangxiensis. Proteins placed by automatic annotation (unreviewed entries).

Sub-pathway: D-alanine from L-alanine
Step 1 of 1: alanine racemase (EC 5.1.1.1). Genes: SAMN02927923_02593 (A0A1G5J9W8)
  L-alanine = D-alanine [RHEA:20249]

Pathway: D-alanine biosynthesis (amino-acid biosynthesis) in Microvirga guangxiensis.
